Gut microbiome atlas model msp_0794: Pyrimidine metabolism
Organism: Slackia isoflavoniconvertens (metagenomic species pangenome msp_0794)
33 reactions.
The model file names no subsystems; reactions are grouped by the subsystem or pathway that their identifiers have in BiGG, VMH, KEGG or MetaCyc, so a group may be only a fragment of its pathway.

1. rxn00107, EC 2.7.4.6
   ATP + 2'-Deoxy-5-hydroxymethylcytidine-5'-diphosphate <=> ADP + 2'-Deoxy-5-hydroxymethylcytidine-5'-triphosphate  (cytosol)

2. ATP:nucleoside-diphosphate phosphatransferase (rxn00117), EC 2.7.4.6
   ATP + UDP <=> ADP + UTP  (cytosol)

3. UTP:ammonia ligase(ADP-forming) (rxn00410), EC 6.3.4.2
   ATP + NH3 + UTP <=> ADP + Phosphate + CTP + 2 H+  (cytosol)

4. CTP pyrophosphohydrolase (rxn00367), EC 3.6.1.8
   H2O + CTP => PPi + CMP  (cytosol)

5. ATP:nucleoside-diphosphate phosphatransferase (rxn00409), EC 2.7.4.6
   ATP + CDP <=> ADP + CTP  (cytosol)

6. UTP:ammonia ligase(ADP-forming) (rxn00412), EC 6.3.4.2
   H2O + ATP + L-Glutamine + UTP => ADP + Phosphate + L-Glutamate + CTP + 2 H+  (cytosol)

7. Uridine triphosphate pyrophosphohydrolase (rxn00463), EC 3.6.1.8, 3.6.1.19
   H2O + UTP => PPi + UMP  (cytosol)

8. ATP:nucleoside-phosphate phosphotransferase (rxn00119), EC 2.7.4.4, 2.7.4.14, 2.7.4.22, 2.7.4.-
   ATP + UMP <=> ADP + UDP  (cytosol)

9. Uridine 5'-monophosphate phosphohydrolase (rxn00708), EC 3.1.3.5, 3.1.3.5
   H2O + UMP => Phosphate + H+ + Uridine  (cytosol)

10. Uridine:orthophosphate ribosyltransferase (rxn01366), EC 2.4.2.2, 2.4.2.3
   Phosphate + H+ + Uridine <=> Uracil + Ribose 1-phosphate  (cytosol)

11. UMP:pyrophosphate phosphoribosyltransferase (rxn00711), EC 2.4.2.9
   Uracil + PRPP => PPi + UMP  (cytosol)

12. Orotidine-5'-phosphate carboxy-lyase (rxn00710), EC 4.1.1.23
   H+ + Orotidylic acid <=> CO2 + UMP  (cytosol)

13. deoxyuridine:orthophosphate 2-deoxy-D-ribosyltransferase (rxn01799), EC 2.4.2.1, 2.4.2.4, 2.4.2.23, 2.4.2.2
   Phosphate + H+ + Deoxyuridine <=> Uracil + deoxyribose-1-phosphate  (cytosol)

14. Ribonucleotide reductase: UTP (rxn05236), EC 1.17.4.2
   UTP + trdrd => H2O + dUTP + trdox  (cytosol)

15. dUTP nucleotidohydrolase (rxn01519), EC 3.6.1.19, 3.6.1.23
   H2O + dUTP => PPi + dUMP  (cytosol)

16. ATP:dTMP phosphotransferase (rxn01517), EC 2.7.4.4, 2.7.4.9
   ATP + dUMP <=> ADP + dUDP  (cytosol)

17. ATP:nucleoside-diphosphate phosphatransferase (rxn01678), EC 2.7.4.6
   ATP + dUDP <=> ADP + dUTP  (cytosol)

18. 5'-nucleotidase (dUMP) (rxn01521), EC 3.1.3.5, 3.1.3.5
   H2O + dUMP => Phosphate + H+ + Deoxyuridine  (cytosol)

19. ATP:deoxyuridine 5'-phosphotransferase (rxn01518), EC 2.7.1.21
   ATP + Deoxyuridine => ADP + dUMP  (cytosol)

20. UDPglucose pyrophosphohydrolase (rxn00212), EC 3.6.1.8, 3.6.1.9, 3.6.1.45
   H2O + UDP-glucose => Glucose-1-phosphate + UMP  (cytosol)

21. Cytidine-5'-monophosphate phosphoribo(deoxyribo)hydrolase (rxn00362), EC 3.2.2.10
   H2O + CMP <=> ribose-5-phosphate + Cytosine  (cytosol)

22. Cytidine-5'-monophosphate phosphohydrolase (rxn00363), EC 3.1.3.5, 3.1.3.5
   H2O + CMP => Phosphate + H+ + Cytidine  (cytosol)

23. Cytidine aminohydrolase (rxn01368), EC 3.5.4.5
   H2O + H+ + Cytidine => NH3 + Uridine  (cytosol)

24. ATP:CMP phosphotransferase (rxn00364), EC 2.7.4.14
   ATP + CMP <=> ADP + CDP  (cytosol)

25. Carbon-dioxide:L-glutamine amido-ligase (ADP-forming, (rxn00414), EC 6.3.5.5
   H2O + 2 ATP + L-Glutamine + H2CO3 => 2 ADP + Phosphate + L-Glutamate + H+ + Carbamoylphosphate  (cytosol)

26. Carbamoyl-phosphate:L-aspartate carbamoyltransferase (rxn01018), EC 2.1.3.2
   L-Aspartate + Carbamoylphosphate => Phosphate + 2 H+ + N-Carbamoyl-L-aspartate  (cytosol)

27. (S)-Dihydroorotate amidohydrolase (rxn01465), EC 3.5.2.3
   H2O + S-Dihydroorotate <=> H+ + N-Carbamoyl-L-aspartate  (cytosol)

28. P1,P4-Bis(5'-nucleosyl)-tetraphosphate nucleotidohydrolase (rxn00714), EC 3.6.1.17
   H2O + UppppU => UTP + UMP  (cytosol)

29. (S)-Dihydroorotate:(acceptor) oxidoreductase (rxn01361), EC 1.3.1.14, 1.3.99.11, 1.3.3.2
   NADH + H+ + Orotate => NAD + S-Dihydroorotate  (cytosol)

30. Orotidine-5'-phosphate:pyrophosphate phosphoribosyltransferase (rxn01362), EC 2.4.2.10
   PRPP + Orotate => PPi + Orotidylic acid  (cytosol)

31. ATP:dTMP phosphotransferase (rxn01513), EC 2.7.4.12, 2.7.4.9
   ATP + dTMP <=> ADP + dTDP  (cytosol)

32. Deoxycytidine aminohydrolase (rxn01800), EC 3.5.4.14, 3.5.4.5
   H2O + H+ + Deoxycytidine => NH3 + Deoxyuridine  (cytosol)

33. TRDR (rxn05289), EC 1.6.4.5, 1.8.1.9
   NADP + trdrd => NADPH + H+ + trdox  (cytosol)